Glyoxylate Metabolism in Sandaracinus amylolyticus DSM 53668
Subsystem of EMBL GEMs Sandaracinus amylolyticus DSM 53668, a genome-scale metabolic model of Sandaracinus amylolyticus DSM 53668. It holds 3 reactions and 2 genes.
The model file names no subsystems; reactions are grouped by the subsystem or pathway that their identifiers have in BiGG, VMH, KEGG or MetaCyc, so a group may be only a fragment of its pathway.

- Glyoxylate + H+ + NADH → Glycolate + NAD+ in the cytosol. Glycolate dehydrogenase (NAD) (EC 1.1.1.79), encoded by WP_053232326.1 or WP_053238272.1.
- Glyoxylate + H+ + NADPH → Glycolate + NADP+ in the cytosol. Glycolate dehydrogenase (NADP) (EC 1.1.1.79), encoded by WP_053238272.1.
- ATP + CoA + Oxalate → AMP + Oxalyl-CoA + Diphosphate in the cytosol. OXACOAL (EC 6.2.1.8), no gene assigned.

Genes: WP_053232326.1, WP_053238272.1